Pathway: PPAR signaling pathway - Athene cunicularia (burrowing owl)
KEGG pathway acun03320
Organism: Athene cunicularia (burrowing owl) (Eukaryotes > Animals > Birds > Strigiformes)
Derived from the reference map by orthology, which does not show that the pathway is active here.
Only part of this genome's gene assignments is listed here.
Class: Organismal Systems > Endocrine system

Interactions and regulation (reference wiring, genes placed by orthology):
Leukotriene B4/8(S)-HETE activates PPARA by phosphorylation.
9-cis-Retinoic acid activates RXRA/RXRG by phosphorylation.
The complex of PPARA + RXRA/RXRG induces expression of HMGCS2/HMGCS1, ME1/ME3, SCD5/SCD, 113481354 [FADS2], 113476802 [CYP7A1], 113476903 [CYP8B1], NR1H3, DBI, FABP1, SLC27A4/SLC27A1, LPL, ACSL1 group (ACSL1, ACSL4, ACSL5, ACSL3, ACSL6, ACSBG1, ACSBG2), EHHADH, ACAA1, SCP2, ACOX3/ACOX1/ACOX2, CPT1A, CPT2, ACADM and ANGPTL4.
The complex of PPARD + RXRA/RXRG induces expression of FABP3, CPT1A, ACADL, LPL, ACOX3/ACOX1/ACOX2, ANGPTL4, PDPK1 and UBB.
9(S)-HODE/13(S)-HODE activates PPARG by phosphorylation.
The complex of PPARG + RXRA/RXRG induces expression of SCD5/SCD, NR1H3, 113482393 [CYP27A1], SLC27A4/SLC27A1, CD36, LPL, ACSL1 group, CPT1A, ANGPTL4, PLIN1/PLIN2, 113476979 [FABP4], ADIPOQ, SORBS1, 113477011 [MMP1], PCK1, 113489595 [AQP7] and GK.

Genes:
ME1 (113478251): malate dehydrogenase (oxaloacetate-decarboxylating)(NADP+) [K00029; EC 1.1.1.40]
ME3 (113484748): malate dehydrogenase (oxaloacetate-decarboxylating)(NADP+) [K00029; EC 1.1.1.40]
ACOX3 (113479302): peroxisomal acyl-coenzyme A oxidase 3 isoform X1 [K00232; EC 1.3.3.6]
ACOX1 (113486929): LOW QUALITY PROTEIN: peroxisomal acyl-coenzyme A oxidase 1 [K00232; EC 1.3.3.6]
ACADM (113483021): acyl-CoA dehydrogenase [K00249; EC 1.3.8.7]
ACADL (113482077): long-chain-acyl-CoA dehydrogenase [K00255; EC 1.3.8.8]
113482393: cholestanetriol 26-monooxygenase [K00488; EC 1.14.15.15]
113476802: cholesterol 7-alpha-monooxygenase [K00489; EC 1.14.14.23]
SCD5 (113479497): stearoyl-CoA desaturase (Delta-9 desaturase) [K00507; EC 1.14.19.1]
SCD (113481554): stearoyl-CoA desaturase (Delta-9 desaturase) [K00507; EC 1.14.19.1]
GK (113478814): glycerol kinase [K00864; EC 2.7.1.30]
LPL (113490034): lipoprotein lipase [K01059; EC 3.1.1.34]
113477011: interstitial collagenase-like [K01388; EC 3.4.24.7]
PCK1 (113487471): phosphoenolpyruvate carboxykinase, cytosolic [GTP] [K01596; EC 4.1.1.32]
HMGCS2 (113483008): hydroxymethylglutaryl-CoA synthase [K01641; EC 2.3.3.10]
HMGCS1 (113489563): hydroxymethylglutaryl-CoA synthase [K01641; EC 2.3.3.10]
ACSL1 (113479090): long-chain-fatty-acid---CoA ligase [K01897; EC 6.2.1.3]
ACSL4 (113479917): long-chain-fatty-acid---CoA ligase [K01897; EC 6.2.1.3]
ACSL5 (113481491): long-chain-fatty-acid---CoA ligase [K01897; EC 6.2.1.3]
ACSL3 (113483275): long-chain-fatty-acid---CoA ligase [K01897; EC 6.2.1.3]
ACSL6 (113485056): long-chain-fatty-acid---CoA ligase [K01897; EC 6.2.1.3]
PPARD (113488970): peroxisome proliferator-activated receptor delta [K04504]
SORBS1 (113481645): sorbin and SH3 domain-containing protein 1 [K06086]
CD36 (113491599): platelet glycoprotein 4 [K06259]
PDPK1 (113485931): 3-phosphoinositide-dependent protein kinase 1 [K06276; EC 2.7.11.1]
PPARA (113491496): peroxisome proliferator-activated receptor alpha [K07294]
ADIPOQ (113483512): adiponectin [K07296]
113476903: sterol 12-alpha-hydroxylase [K07431; EC 1.14.14.139]
ACAA1 (113476335): acetyl-CoA acyltransferase 1 [K07513; EC 2.3.1.16]
EHHADH (113483679): peroxisomal bifunctional enzyme [K07514; EC 4.2.1.17, 1.1.1.35, 5.3.3.8]
RXRA (113486536): retinoid X receptor alpha [K08524]
RXRG (113482783): retinoid X receptor gamma [K08526]
PPARG (113484975): peroxisome proliferator-activated receptor gamma [K08530]
NR1H3 (113480619): liver X receptor alpha [K08536]
SLC27A4 (113486504): solute carrier family 27 (fatty acid transporter), member 1/4 [K08745; EC 6.2.1.-]
SLC27A1 (113490928): solute carrier family 27 (fatty acid transporter), member 1/4 [K08745; EC 6.2.1.-]
SLC27A6 (113490154): solute carrier family 27 (fatty acid transporter), member 6 [K08749]
FABP1 (113479272): fatty acid-binding protein 1, liver [K08750]
FABP2 (113479538): fatty acid-binding protein 2, intestinal [K08751]
FABP3 (113488195): fatty acid-binding protein 3, muscle and heart [K08752]
113476979: fatty acid-binding protein 4, adipocyte [K08753]
113476152: fatty acid-binding protein 5, epidermal [K08754]
FABP6 (113485395): fatty acid-binding protein 6, ileal (gastrotropin) [K08755]
FABP7 (113477848): fatty acid-binding protein 7, brain [K08756]
DBI (113481982): acyl-CoA-binding protein [K08762]
SCP2 (113483071): sterol carrier protein 2 [K08764; EC 2.3.1.176]
CPT1A (113481129): carnitine O-palmitoyltransferase 1, liver isoform [K08765; EC 2.3.1.21]
CPT2 (113483174): carnitine O-palmitoyltransferase 2 [K08766; EC 2.3.1.21]
ANGPTL4 (113489433): angiopoietin-like 4 [K08767]
PLIN1 (113484055): perilipin-1 [K08768]
UBB (113487383): polyubiquitin-B isoform X1 [K08770]
113489595: aquaporin-7 [K08771]
ACOX2 (113484962): 3alpha,7alpha,12alpha-trihydroxy-5beta-cholestanoyl-CoA 24-hydroxylase [K10214; EC 1.17.99.3]
113481354: acyl-CoA 6-desaturase (Delta-6 desaturase) [K10226; EC 1.14.19.3]
ACSBG1 (113483823): long-chain-fatty-acid---CoA ligase [K15013; EC 6.2.1.3]
ACSBG2 (113489478): long-chain-fatty-acid---CoA ligase [K15013; EC 6.2.1.3]
PLIN2 (113490083): perilipin-2 [K17284]
